Organism: Oryza alta
Source: MapMan bin assignment (PLAZA 5.0)

Subgroup 1 (2):
GWHGAZTO096340, GWHGAZTO049769

N-acetylglucosamine transferase (5):
GWHGAZTO058915, GWHGAZTO070077, GWHGAZTO070078, GWHGAZTO006596, GWHGAZTO018498

Subgroup 3 (2):
GWHGAZTO068464 GWHGAZTO016724

MapMan bin: Protein modification > glycosylation > O-linked glycosylation > serine/threonine O-linked glycosylation
Identifier: 18.1.2.2
Parent bin: Protein modification > glycosylation > O-linked glycosylation
Child terms with annotated genes: Protein modification > glycosylation > O-linked glycosylation > serine/threonine O-linked glycosylation > O-fucosyltransferase (SPY) (2); Protein modification > glycosylation > O-linked glycosylation > serine/threonine O-linked glycosylation > N-acetylglucosamine transferase (SEC) (5); Protein modification > glycosylation > O-linked glycosylation > serine/threonine O-linked glycosylation > O-fucosyltransferase (OFT1) (2)
